Citrate cycle (TCA cycle) - Desulfosporosinus meridiei
KEGG pathway dmi00020
Organism: Desulfosporosinus meridiei (Prokaryotes > Bacteria > Clostridia > Desulfosporosinus)
Derived from the reference map by orthology, which does not show that the pathway is active here.
Class: Metabolism > Carbohydrate metabolism

[Citrate cycle, first carbon oxidation, oxaloacetate => 2-oxoglutarate (module M00010, complete in this genome)]
(1) Oxaloacetate + Acetyl-CoA <=> Citrate. Citrate + CoA <=> Acetyl-CoA + H2O + Oxaloacetate (R00351, EC 2.3.3.5). Catalysed by 2-methylcitrate synthase: Desmer_3118.
(2) Citrate <=> Isocitrate. Reaction R01325 then R01900 or R01324. No gene is listed for this step.
(3) Isocitrate => 2-Oxoglutarate. Isocitrate + NADP+ <=> Oxalosuccinate + NADPH + H+ (R01899, EC 1.1.1.42). Catalysed by isocitrate dehydrogenase: Desmer_1498. Then: Oxalosuccinate <=> 2-Oxoglutarate + CO2 (R00268, EC 1.1.1.42). Catalysed by isocitrate dehydrogenase: Desmer_1498. Alternatively: Isocitrate + NADP+ <=> 2-Oxoglutarate + CO2 + NADPH + H+ (R00267, EC 1.1.1.42). Catalysed by isocitrate dehydrogenase: Desmer_1498.

[Citrate cycle (TCA cycle, Krebs cycle) (module M00009, partly present)]
(1) Acetyl-CoA + Oxaloacetate <=> Citrate. Reaction R00351 (Desmer_3118), as in step 1 of module M00010.
(2) Citrate <=> Isocitrate. Reaction R01325 then R01900 or R01324. No gene is listed for this step.
(3) Isocitrate => 2-Oxoglutarate. Reaction R01899 (Desmer_1498), as in step 3 of module M00010. Then: Reaction R00268 (Desmer_1498), as in step 3 of module M00010. Alternatively: Reaction R00267 (Desmer_1498), as in step 3 of module M00010.
(4) 2-Oxoglutarate + Enzyme N6-(lipoyl)lysine => [Dihydrolipoyllysine-residue succinyltransferase] S-succinyldihydrolipoyllysine. Reaction R00621 then R03316 or R01700. No gene is listed for this step.
(5) [Dihydrolipoyllysine-residue succinyltransferase] S-succinyldihydrolipoyllysine <=> Succinyl-CoA + Enzyme N6-(dihydrolipoyl)lysine. Reaction R02570. No gene is listed for this step.
(6) Enzyme N6-(dihydrolipoyl)lysine <=> Enzyme N6-(lipoyl)lysine. Enzyme N6-(dihydrolipoyl)lysine + NAD+ <=> Enzyme N6-(lipoyl)lysine + NADH + H+ (R07618, EC 1.8.1.4). Catalysed by dihydrolipoyl dehydrogenase: Desmer_1926, Desmer_3859.
  Alternative to steps 4-5: 2-Oxoglutarate <=> Succinyl-CoA. 2 Reduced ferredoxin + Succinyl-CoA + CO2 + 2 H+ <=> 2 Oxidized ferredoxin + 2-Oxoglutarate + CoA (R01197, EC 1.2.7.11, 1.2.7.3). Catalysed by 2-oxoglutarate/2-oxoacid ferredoxin oxidoreductase subunit alpha: Desmer_3163; 2-oxoglutarate/2-oxoacid ferredoxin oxidoreductase subunit beta: Desmer_3162; 2-oxoglutarate ferredoxin oxidoreductase subunit delta: Desmer_3164; 2-oxoglutarate ferredoxin oxidoreductase subunit gamma: Desmer_3161.
(7) Succinyl-CoA <=> Succinate. ATP + Succinate + CoA <=> ADP + Orthophosphate + Succinyl-CoA (R00405, EC 6.2.1.5). Catalysed by succinyl-CoA synthetase alpha subunit: Desmer_0196, Desmer_0854; succinyl-CoA synthetase beta subunit: Desmer_0194, Desmer_0853.
(8) Succinate <=> Fumarate. Quinone + Succinate <=> Hydroquinone + Fumarate (R02164, EC 1.3.5.1). Catalysed by succinate dehydrogenase flavoprotein subunit: Desmer_1634; succinate dehydrogenase iron-sulfur subunit: Desmer_1635; succinate dehydrogenase cytochrome b subunit: Desmer_1633.
(9) Fumarate <=> (S)-Malate. (S)-Malate <=> Fumarate + H2O (R01082, EC 4.2.1.2). Catalysed by fumarate hydratase subunit alpha: Desmer_4247; fumarate hydratase subunit beta: Desmer_4246.
(10) (S)-Malate => Oxaloacetate. Reaction R00342 or R00361. No gene is listed for this step.

[Further reactions]
  Pyruvate <=> Acetyl-CoA. 2 Reduced ferredoxin + Acetyl-CoA + CO2 + 2 H+ <=> 2 Oxidized ferredoxin + Pyruvate + CoA (R01196, EC 1.2.7.1, 1.2.7.11). Catalysed by 2-oxoglutarate/2-oxoacid ferredoxin oxidoreductase subunit alpha: Desmer_3163; 2-oxoglutarate/2-oxoacid ferredoxin oxidoreductase subunit beta: Desmer_3162; pyruvate-ferredoxin/flavodoxin oxidoreductase: Desmer_0023, Desmer_3574.
  Oxaloacetate => Phosphoenolpyruvate. ATP + Oxaloacetate <=> ADP + Phosphoenolpyruvate + CO2 (R00341, EC 4.1.1.49). Catalysed by phosphoenolpyruvate carboxykinase (ATP): Desmer_1239.
  Pyruvate => Oxaloacetate. ATP + Pyruvate + HCO3- <=> ADP + Orthophosphate + Oxaloacetate (R00344, EC 6.4.1.1). Catalysed by pyruvate carboxylase: Desmer_3229.

[Modules complete in this genome]
  Citrate cycle, first carbon oxidation, oxaloacetate => 2-oxoglutarate (M00010)
  Gluconeogenesis, oxaloacetate => fructose-6P (M00003)
  Pyruvate oxidation, pyruvate => acetyl-CoA (M00307)
